YL32 (AGStecher/OMM12-Resource): sucrose degradation IV (sucrose phosphorylase)
Organism: Enterocloster clostridioformis
12 reactions and 5 genes.

1. ATP:D-fructose 6-phosphotransferase (rxn00547_c0), EC 2.7.1.4
   ATP + D-Fructose -> H+ + ADP + D-fructose-6-phosphate  (cytosol)
   Genes: QQR00863_1

2. D-glucose-6-phosphate aldose-ketose-isomerase (rxn00558_c0), EC 5.3.1.9
   D-glucose-6-phosphate <-> D-fructose-6-phosphate  (cytosol)
   Genes: QQQ98367_1

3. beta-D-Glucose 6-phosphate ketol-isomerase (rxn02380_c0), EC 5.3.1.9
   beta-D-Glucose 6-phosphate <-> D-fructose-6-phosphate  (cytosol)
   Genes: QQQ98367_1

4. alpha-D-Glucose 1-phosphate 1,6-phosphomutase (rxn00704_c0), EC 5.4.2.2, 2.7.5.1
   Glucose-1-phosphate <-> D-glucose-6-phosphate  (cytosol)
   Genes: QQR03108_1 or QQR03149_1

5. alpha-D-Glucose 6-phosphate ketol-isomerase (rxn01977_c0), EC 5.3.1.9
   D-glucose-6-phosphate <-> beta-D-Glucose 6-phosphate  (cytosol)
   Genes: QQQ98367_1

6. alpha-D-glucose 1,6-phosphomutase (rxn12204_c0), EC 5.4.2.2, 2.7.5.1
   Glucose-1-phosphate <-> beta-D-Glucose 6-phosphate  (cytosol)
   Genes: QQR03108_1 or QQR03149_1

7. D-Ribose 1,5-phosphomutase (rxn00778_c0), EC 5.4.2.7, 2.7.5.6
   Ribose 1-phosphate <-> ribose-5-phosphate  (cytosol)
   Genes: QQR02367_1 or QQR03108_1 or QQR03149_1

8. alpha-D-Hexose 1-phosphate 1,6-phosphomutase (rxn02379_c0), EC 5.4.2.2, 2.7.5.1
   alpha-D-Hexose 1-phosphate <-> alpha-D-Hexose 6-phosphate  (cytosol)
   Genes: QQR03108_1 or QQR03149_1

9. ATP:D-fructose 6-phosphotransferase (rxn15081_c0), EC 2.7.1.4
   ATP + D-Fructose -> H+ + ADP + 6-O-phosphonato-beta-D-fructofuranose  (cytosol)
   Genes: QQR00863_1

10. alpha-D-Glucose 6-phosphate ketol-isomerase (rxn15364_c0), EC 5.3.1.9
   6-O-phosphonato-alpha-D-glucopyranose <-> 6-O-phosphonato-beta-D-fructofuranose  (cytosol)
   Genes: QQQ98367_1

11. D-Ribose 1,5-phosphomutase (rxn15115_c0), EC 5.4.2.7, 2.7.5.6
   Ribose 1-phosphate <-> alpha-D-Ribose 5-phosphate  (cytosol)
   Genes: QQR02367_1 or QQR03108_1 or QQR03149_1

12. ATP:D-fructose 6-phosphotransferase (rxn15435_c0), EC 2.7.1.4
   ATP + FRUCTOSE -> H+ + ADP + 6-O-phosphonato-beta-D-fructofuranose  (cytosol)
   Genes: QQR00863_1

Genes: QQR00863_1, QQQ98367_1, QQR03108_1, QQR03149_1, QQR02367_1